Alternate Carbon Metabolism in Pseudomonas azotifigens DSM 17556
Subsystem of EMBL GEMs Pseudomonas azotifigens DSM 17556, a genome-scale metabolic model of Pseudomonas azotifigens DSM 17556. It holds 91 reactions and 95 genes.
The model file names no subsystems; reactions are grouped by the subsystem or pathway that their identifiers have in BiGG, VMH, KEGG or MetaCyc, so a group may be only a fragment of its pathway.

1. 2-dehydro-D-gluconate reductase (NADH)
   H+ + NADH + 2-Dehydro-D-gluconate → D-Gluconate + NAD+  (cytosol)
   Genes: WP_084166394.1

2. 5-dehydro-D-gluconate reductase, EC 1.1.1.69
   5-Dehydro-D-gluconate + H+ + NADPH ⇌ D-Gluconate + NADP+  (cytosol)
   Genes: WP_028241351.1

3. Gluconokinase, EC 2.7.1.12
   ATP + D-Gluconate → 6-Phospho-D-gluconate + ADP + H+  (cytosol)
   Genes: WP_084166333.1

4. 2-dehydro-D-gluconate reductase (NADPH), EC 1.1.1.215
   H+ + NADPH + 2-Dehydro-D-gluconate → D-Gluconate + NADP+  (cytosol)
   Genes: WP_084166394.1

5. 2hh24dd hydratase
   H2O + 2-Hydroxyhepta-2-4-dienedioate → 2,4-Dihydroxyhept-2-enedioate  (cytosol)
   Genes: WP_043238716.1

6. 2,4-dihydroxyhept-2-ene-1,7-dioic acid aldolase, EC 4.1.2.52
   2,4-Dihydroxyhept-2-enedioate → Pyruvate + Succinic semialdehyde  (cytosol)
   Genes: WP_028239810.1

7. Methylisocitrate lyase, EC 4.1.3.30
   Methylisocitrate ⇌ Pyruvate + Succinate  (cytosol)
   Genes: WP_028239216.1 or WP_051231572.1

8. Propanoyl-CoA: succinate CoA-transferase, EC 2.8.3.1
   Propanoyl-CoA + Succinate → Propionate (n-C3:0) + Succinyl-CoA  (cytosol)
   Genes: WP_028241680.1

9. Acetate-CoA ligase (ADP-forming), EC 6.2.1.13
   ATP + CoA + Propionate (n-C3:0) → ADP + Phosphate + Propanoyl-CoA  (cytosol)
   Genes: WP_028240218.1

10. 2-methylcitrate synthase, EC 2.3.3.5
   H2O + Oxaloacetate + Propanoyl-CoA → 2-Methylcitrate + CoA + H+  (cytosol)
   Genes: WP_028239215.1

11. 2-methylcitrate dehydratase, EC 4.2.1.79
   2-Methylcitrate → Cis-2-Methylaconitate + H2O  (cytosol)
   Genes: WP_084166470.1

12. 2-methylisocitrate dehydratase, EC 4.2.1.99
   Cis-2-Methylaconitate + H2O ⇌ Methylisocitrate  (cytosol)
   Genes: WP_028239214.1 or WP_028240944.1

13. Phosphate acetyltransferase, EC 2.3.1.8
   Phosphate + Propanoyl-CoA → CoA + Propanoyl phosphate  (cytosol)

14. Propionate kinase, EC 2.7.2.15
   ADP + Propanoyl phosphate ⇌ ATP + Propionate (n-C3:0)  (cytosol)
   Genes: WP_028240643.1 or WP_043238406.1

15. Arabinose-5-phosphate isomerase, EC 5.3.1.13
   D-Ribulose 5-phosphate ⇌ D-Arabinose 5-phosphate  (cytosol)
   Genes: WP_028240285.1

16. Alpha-amylase (periplasm)
   1,4-alpha-D-glucan → Maltohexaose  (periplasm)

17. N-acetylmuramate 6-phosphate hydrolase, EC 4.2.1.126
   N-acetylmuramate 6-phosphate + H2O → N-Acetyl-D-glucosamine 6-phosphate + D-Lactate  (cytosol)

18. Alcohol dehydrogenase (methanol), EC 1.1.1.244
   Methanol + NAD+ ⇌ Formaldehyde + H+ + NADH  (cytosol)
   Genes: WP_028241070.1

19. Alcohol dehydrogenase (glycerol), EC 1.1.1.72
   D-Glyceraldehyde + H+ + NADH ⇌ Glycerol + NAD+  (cytosol)
   Genes: WP_028239522.1 or WP_028240069.1

20. Glycerol kinase, EC 2.7.1.30
   ATP + Glycerol → ADP + Glycerol 3-phosphate + H+  (cytosol)
   Genes: WP_028239012.1 or WP_028241364.1

21. Glycerol-3-phosphate dehydrogenase (NADP), EC 1.1.1.94
   Glycerol 3-phosphate + NADP+ ⇌ Dihydroxyacetone phosphate + H+ + NADPH  (cytosol)
   Genes: WP_028238853.1

22. Alcohol dehydrogenase (butanol), EC 1.1.1, 1.1.1.-
   NAD+ + Butanol ⇌ Butanal + H+ + NADH  (cytosol)
   Genes: WP_028240069.1 or WP_028241070.1

23. Aldehyde dehydrogenase (butanal, NAD)
   Butanal + H2O + NAD+ → Butyrate (n-C4:0) + 2 H+ + NADH  (cytosol)
   Genes: WP_043238397.1

24. Aldehyde dehydrogenase (phenylacetaldehyde, NAD), EC 1.2.1.5
   H2O + NAD+ + Phenylacetaldehyde ⇌ 2 H+ + NADH + Phenylacetic acid  (cytosol)
   Genes: WP_028239622.1

25. Aldehyde dehydrogenase (acetaldehyde, NAD), EC 1.2.1.5
   Acetaldehyde + H2O + NAD+ → Acetate + 2 H+ + NADH  (cytosol)
   Genes: WP_028239180.1 or WP_028239622.1 or WP_028240369.1 or WP_043238397.1

26. L-fucose isomerase, EC 5.3.1.3
   D Arabinose ⇌ D-Ribulose  (cytosol)
   Genes: WP_028240549.1

27. 3,5-cyclic-nucleotide phosphodiesterase
   H2O + Cyclic diguanosine monophosphate → H+ + 5-Phosphoguanylyl(3->5)guanosine  (cytosol)
   Genes: WP_028238896.1 or WP_028238911.1 or WP_028239827.1 or WP_028239833.1 or WP_028240180.1 or WP_051231648.1 or WP_084166392.1

28. Diacetylchitobiose-6-phosphate hydrolase
   Diacetylchitobiose-6-phosphate + H2O → N-Acetyl-D-glucosamine + N-Acetyl-D-glucosamine 6-phosphate  (cytosol)

29. Formyl-CoA Transferase, EC 2.8.3.16
   Formyl-CoA + Oxalate ⇌ Formate + Oxalyl-CoA  (cytosol)
   Genes: WP_028238551.1 or WP_028239050.1 or WP_028239082.1

30. Fructose-1-phosphate kinase, EC 2.7.1.56
   ATP + D-Fructose 1-phosphate → ADP + D-Fructose 1,6-bisphosphate + H+  (cytosol)
   Genes: WP_028241299.1

31. Glycerol-2-phosphate phosphatase, EC 3.1.3.19
   Glycerol 2-phosphate + H2O → Glycerol + Phosphate  (cytosol)
   Genes: WP_028240036.1

32. Galactarate dehydratase, EC 4.2.1.42
   D-Galactarate → 5-Dehydro-4-deoxy-D-glucarate + H2O  (cytosol)
   Genes: WP_028239178.1 or WP_028241674.1

33. 5-dehydro-4-deoxyglucarate aldolase, EC 4.1.2.20
   5-Dehydro-4-deoxy-D-glucarate → 2-Hydroxy-3-oxopropanoate + Pyruvate  (cytosol)

34. Hydroxypyruvate isomerase, EC 5.3.1.22
   Hydroxypyruvate ⇌ 2-Hydroxy-3-oxopropanoate  (cytosol)
   Genes: WP_028239732.1 or WP_028240429.1

35. Tartronate semialdehyde reductase, EC 1.1.1.60
   2-Hydroxy-3-oxopropanoate + H+ + NADH ⇌ (R)-Glycerate + NAD+  (cytosol)
   Genes: WP_028239731.1 or WP_028239882.1 or WP_028240430.1

36. Aldose-1-epimerase, EC 5.1.3.3
   Beta D-Galactose → D-Galactose  (periplasm)
   Genes: WP_003292671.1

37. Glucarate dehydratase, EC 4.2.1.40
   D-Glucarate → 5-Dehydro-4-deoxy-D-glucarate + H2O  (cytosol)
   Genes: WP_028239179.1 or WP_028239182.1

38. Hexokinase (D-mannose:ATP), EC 2.7.1.7
   ATP + D-Mannose → ADP + H+ + D-Mannose 6-phosphate  (cytosol)

39. Mannose-6-phosphate isomerase, EC 5.3.1.8
   D-Mannose 6-phosphate ⇌ D-Fructose 6-phosphate  (cytosol)
   Genes: WP_028238457.1

40. Phosphomannomutase, EC 5.4.2.8
   D-Mannose 1-phosphate ⇌ D-Mannose 6-phosphate  (cytosol)
   Genes: WP_028241421.1

41. Hydroxypyruvate reductase (NADH), EC 1.1.1.81
   H+ + Hydroxypyruvate + NADH → (R)-Glycerate + NAD+  (cytosol)
   Genes: WP_028240089.1 or WP_028240562.1 or WP_028240653.1 or WP_028241355.1 or WP_028241678.1 or WP_084166394.1 or WP_084166469.1

42. Hydroxypyruvate reductase (NADPH), EC 1.1.1.81
   H+ + Hydroxypyruvate + NADPH → (R)-Glycerate + NADP+  (cytosol)
   Genes: WP_028241355.1 or WP_084166394.1 or WP_084166469.1

43. Ketoinositol reductase
   Myo-Inositol + NADP+ ⇌ H+ + NADPH + 2-Inosose  (cytosol)

44. Lactaldehyde dehydrogenase, EC 1.2.1.22
   H2O + L-Lactaldehyde + NAD+ → 2 H+ + L-Lactate + NADH  (cytosol)
   Genes: WP_028239522.1 or WP_028239809.1 or WP_043238397.1

45. Lacaldehyde reductase (S-propane-1,2-diol forming), EC 1.1.1.77
   H+ + L-Lactaldehyde + NADH ⇌ (S)-Propane-1,2-diol + NAD+  (cytosol)
   Genes: WP_028240069.1

46. Malate decarboxylating oxidoreductase (decarboxylating), EC 1.1.1.83
   D-Malate + NAD+ → CO2 + NADH + Pyruvate  (cytosol)
   Genes: WP_028238314.1

47. Mannonate oxidoreductase, EC 1.1.1.57
   D-Mannonate + NAD+ ⇌ D-Fructuronate + H+ + NADH  (cytosol)
   Genes: WP_028237849.1

48. D-mannonate hydrolyase, EC 4.2.1.8
   D-Mannonate → 2-Dehydro-3-deoxy-D-gluconate + H2O  (cytosol)

49. Ring 1,2-phenylacetyl-CoA epoxidase (NADPH)
   H+ + NADPH + O2 + Phenylacetyl-CoA → H2O + NADP+ + Ring 1,2-epoxyphenylacetyl-CoA  (cytosol)

50. Ring 1,2-epoxyphenylacetyl-CoA isomerase (oxepin-CoA forming)
   Ring 1,2-epoxyphenylacetyl-CoA ⇌ 2-oxepin-2(3H)-ylideneacetyl-CoA  (cytosol)
   Genes: WP_028239049.1

51. Oxepin-CoA hydrolase/ 3-oxo-5,6-dehydrosuberyl-CoA semialdehyde dehydrogenase (NADP+)
   2-oxepin-2(3H)-ylideneacetyl-CoA + 2 H2O + NADP+ → 3-oxo-5,6-dehydrosuberyl-CoA + 2 H+ + NADPH  (cytosol)
   Genes: WP_028240416.1

52. 3-oxo-5,6-dehydrosuberyl-CoA thiolase, EC 2.3.1.223
   3-oxo-5,6-dehydrosuberyl-CoA + CoA → 2,3-dehydroadipyl-CoA + Acetyl-CoA  (cytosol)
   Genes: (WP_028238330.1 and WP_028239049.1) or (WP_028239049.1 and WP_028241211.1)

53. 2,3-dehydroadipyl-CoA hydratase, EC 4.2.1.17
   2,3-dehydroadipyl-CoA + H2O ⇌ (3S)-3-Hydroxyadipyl-CoA  (cytosol)
   Genes: WP_028240514.1 or WP_028241737.1

54. 3-hydroxyadipyl-CoA dehydrogenase (NAD+), EC 1.1.1.35
   (3S)-3-Hydroxyadipyl-CoA + NAD+ ⇌ H+ + NADH + 3-Oxoadipyl-CoA  (cytosol)
   Genes: WP_028239000.1

55. Phosphoglycolate phosphatase, EC 3.1.3.18
   2-Phosphoglycolate + H2O → Glycolate + Phosphate  (cytosol)
   Genes: WP_028238095.1 or WP_028239163.1 or WP_028239997.1

56. Glycolate oxidase
   Glycolate + Ubiquinone-8 → Glyoxylate + Ubiquinol-8  (cytosol)
   Genes: (WP_028241651.1 and WP_051231916.1) or (WP_028241651.1 and WP_028241653.1 and WP_051231916.1)

57. Glycolate oxidase
   Glycolate + Menaquinone 8 → Glyoxylate + Menaquinol 8  (cytosol)
   Genes: (WP_028241651.1 and WP_051231916.1) or (WP_028241651.1 and WP_028241653.1 and WP_051231916.1)

58. Glycolate oxidase
   2-Demethylmenaquinone 8 + Glycolate → 2-Demethylmenaquinol 8 + Glyoxylate  (cytosol)
   Genes: (WP_028241651.1 and WP_051231916.1) or (WP_028241651.1 and WP_028241653.1 and WP_051231916.1)

59. Phosphoglucomutase, EC 5.4.2.5
   D-Glucose 1-phosphate ⇌ D-Glucose 6-phosphate  (cytosol)
   Genes: WP_028239087.1 or WP_028239163.1

60. Alpha,alpha-trehalose-phosphate synthase (UDP-forming), EC 2.4.1.15
   D-Glucose 6-phosphate + UDPglucose → H+ + Alpha,alpha'-Trehalose 6-phosphate + UDP  (cytosol)
   Genes: WP_028239638.1

61. Trehalose-6-phosphate hydrolase, EC 3.2.1.93
   H2O + Alpha,alpha'-Trehalose 6-phosphate → D-Glucose 6-phosphate + D-Glucose  (cytosol)
   Genes: WP_028237943.1

62. Trehalose-phosphatase, EC 3.1.3.12
   H2O + Alpha,alpha'-Trehalose 6-phosphate → Phosphate + Trehalose  (cytosol)
   Genes: WP_028239638.1 or WP_028240643.1 or WP_043238406.1

63. Maltose trehalose isomerase, EC 5.4.99.16
   Trehalose ⇌ Maltose  (cytosol)
   Genes: WP_028237942.1 or WP_028241395.1

64. Amylomaltase (maltotriose), EC 2.4.1.25
   Maltose + Maltotriose → D-Glucose + Maltotetraose  (cytosol)
   Genes: WP_028237924.1

65. Amylomaltase (maltotetraose), EC 2.4.1.25
   Maltose + Maltotetraose → D-Glucose + Maltopentaose  (cytosol)
   Genes: WP_028237924.1

66. Amylomaltase (maltopentaose), EC 2.4.1.25
   Maltose + Maltopentaose → D-Glucose + Maltohexaose  (cytosol)
   Genes: WP_028237924.1

67. Amylomaltase (maltohexaose), EC 2.4.1.25
   Maltose + Maltohexaose → D-Glucose + Maltoheptaose  (cytosol)
   Genes: WP_028237924.1

68. Maltooligosyltrehalose synthase (maltoheptaose)
   Maltoheptaose → Maltopentaosyltrehalose  (cytosol)
   Genes: WP_028237925.1

69. Maltooligosyltrehalose trehalohydrolase (maltopentaosyltrehalose)
   H2O + Maltopentaosyltrehalose → Maltopentaose + Trehalose  (cytosol)
   Genes: WP_028237923.1

70. Maltooligosyltrehalose synthase (maltopentaose)
   Maltopentaose → Maltotriosyltrehalose  (cytosol)
   Genes: WP_028237925.1

71. Maltooligosyltrehalose trehalohydrolase (maltotriosyltrehalose)
   H2O + Maltotriosyltrehalose → Maltotriose + Trehalose  (cytosol)
   Genes: WP_028237923.1

72. Alpha,alpha-trehalase, EC 3.2.1.28
   H2O + Trehalose → 2 D-Glucose  (cytosol)
   Genes: WP_028238141.1

73. Maltooligosyltrehalose synthase (maltohexaose)
   Maltohexaose → Maltotetraosyltrehalose  (cytosol)
   Genes: WP_028237925.1

74. Maltooligosyltrehalose trehalohydrolase (maltotetraosyltrehalose)
   H2O + Maltotetraosyltrehalose → Maltotetraose + Trehalose  (cytosol)
   Genes: WP_028237923.1

75. Maltooligosyltrehalose synthase (maltotetraose)
   Maltotetraose → Maltosyltrehalose  (cytosol)
   Genes: WP_028237925.1

76. Maltooligosyltrehalose trehalohydrolase (maltosyltrehalose)
   H2O + Maltosyltrehalose → Maltose + Trehalose  (cytosol)
   Genes: WP_028237923.1

77. Ribokinase, EC 2.7.1.15
   ATP + D-Ribose → ADP + H+ + Alpha-D-Ribose 5-phosphate  (cytosol)
   Genes: WP_028239027.1

78. Sucrose hydrolyzing enzyme, EC 3.2.1.48
   H2O + Sucrose → D-Fructose + D-Glucose  (cytosol)

79. Hexokinase (D-fructose:ATP), EC 2.7.1.4
   ATP + D-Fructose → ADP + D-Fructose 6-phosphate + H+  (cytosol)
   Genes: WP_028237855.1

80. Taurine dioxygenase, EC 1.14.11.17
   2-Oxoglutarate + O2 + Taurine → Aminoacetaldehyde + CO2 + H+ + Sulfite + Succinate  (cytosol)
   Genes: WP_028239843.1

81. UDPglucose 4-epimerase, EC 5.1.3.2
   UDPglucose ⇌ UDPgalactose  (cytosol)
   Genes: WP_028238736.1 or WP_028241138.1 or WP_084166493.1 or WP_084166539.1

82. 3-methyl-2-oxopentanoate dehydrogenase (ferredoxin)
   (S)-3-Methyl-2-oxopentanoate + CoA + Ferredoxin (oxidized form 4:2) ⇌ CO2 + H+ + 2-Methylbutanoyl-CoA + Ferredoxin (reduced form 4:2)  (cytosol)

83. Xylose isomerase, EC 5.3.1.5
   D-Xylose ⇌ D-Xylulose  (cytosol)

84. Xylulokinase, EC 2.7.1.17
   ATP + D-Xylulose → ADP + H+ + D-Xylulose 5-phosphate  (cytosol)
   Genes: WP_028237848.1

85. L-ribulose-phosphate 4-epimerase, EC 5.1.3.4
   L-Ribulose 5-phosphate ⇌ D-Xylulose 5-phosphate  (cytosol)
   Genes: WP_028239429.1 or WP_028240926.1

86. L-xylulokinase, EC 2.7.1.53
   ATP + L-Xylulose → ADP + H+ + L-Xylulose 5-phosphate  (cytosol)

87. L-xylulose 5-phosphate 3-epimerase, EC 5.1.3.22
   L-Xylulose 5-phosphate → L-Ribulose 5-phosphate  (cytosol)
   Genes: WP_028239429.1

88. Gamma-glutamyl-gamma aminobutyric acid dehydrogenase, EC 1.2.1.-
   Gamma-glutamyl-gamma-butyraldehyde + H2O + NADP+ ⇌ Gamma-glutamyl-gamma aminobutyric acid + 2 H+ + NADPH  (cytosol)
   Genes: WP_043238397.1

89. Gamma-glutamyl-gamma-aminobutyric acid hydrolase, EC 3.5.1.94
   Gamma-glutamyl-gamma aminobutyric acid + H2O → 4-Aminobutanoate + L-Glutamate  (cytosol)
   Genes: WP_028237903.1

90. Gamma glutamyl putrescine synthase, EC 6.3.1.11
   ATP + L-Glutamate + Putrescine → ADP + Gamma-glutamyl-putrescine + H+ + Phosphate  (cytosol)
   Genes: WP_028238596.1

91. Gamma glutamyl putrescine oxidase
   Gamma-glutamyl-putrescine + H2O + O2 → Gamma-glutamyl-gamma-butyraldehyde + Hydrogen peroxide + Ammonium  (cytosol)
   Genes: WP_028237902.1